Isopentenyl diphosphate biosynthesis via DXP pathway in Pseudomonas caspiana

Class: Isoprenoid biosynthesis. Proteins placed by automatic annotation (unreviewed entries).

Sub-pathway: isopentenyl diphosphate from 1-deoxy-D-xylulose 5-phosphate
Step 1 of 6: 1-deoxy-D-xylulose-5-phosphate reductoisomerase (EC 1.1.1.267). Genes: dxr (AUC60_24715, A0A1Y3NY66)
  2-C-methyl-D-erythritol 4-phosphate + NADP(+) = 1-deoxy-D-xylulose 5-phosphate + NADPH + H(+) [RHEA:13717]
Step 2 of 6: 2-C-methyl-D-erythritol 4-phosphate cytidylyltransferase (EC 2.7.7.60). Genes: ispD (AUC60_24795, A0A1Y3NU60)
  2-C-methyl-D-erythritol 4-phosphate + CTP + H(+) = 4-CDP-2-C-methyl-D-erythritol + diphosphate [RHEA:13429]
Step 3 of 6: 4-(cytidine 5'-diphospho)-2-C-methyl-D-erythritol kinase (EC 2.7.1.148). Genes: ispE (AUC60_22155, A0A1Y3NVP1)
  4-CDP-2-C-methyl-D-erythritol + ATP = 4-CDP-2-C-methyl-D-erythritol 2-phosphate + ADP + H(+) [RHEA:18437]
Step 4 of 6: 2-C-methyl-D-erythritol 2,4-cyclodiphosphate synthase (EC 4.6.1.12). Genes: ispF (AUC60_24815, A0A1Y3NU54)
  4-CDP-2-C-methyl-D-erythritol 2-phosphate = 2-C-methyl-D-erythritol 2,4-cyclic diphosphate + CMP [RHEA:23864]
Step 5 of 6: (E)-4-hydroxy-3-methylbut-2-enyl-diphosphate synthase (flavodoxin) (EC 1.17.7.3). Genes: ispG (AUC60_02655, A0A1Y3PC17)
  (2E)-4-hydroxy-3-methylbut-2-enyl diphosphate + oxidized [flavodoxin] + H2O + 2 H(+) = 2-C-methyl-D-erythritol 2,4-cyclic diphosphate + reduced [flavodoxin] [RHEA:43604]
Step 6 of 6: 4-hydroxy-3-methylbut-2-enyl diphosphate reductase (EC 1.17.7.4). Genes: ispH (AUC60_21730, A0A1Y3NW04)
  dimethylallyl diphosphate + 2 oxidized [2Fe-2S]-[ferredoxin] + H2O = (2E)-4-hydroxy-3-methylbut-2-enyl diphosphate + 2 reduced [2Fe-2S]-[ferredoxin] + 2 H(+) [RHEA:24825]
  isopentenyl diphosphate + 2 oxidized [2Fe-2S]-[ferredoxin] + H2O = (2E)-4-hydroxy-3-methylbut-2-enyl diphosphate + 2 reduced [2Fe-2S]-[ferredoxin] + 2 H(+) [RHEA:24488]
